Amino acid metabolism > biosynthesis > shikimate family > tryptophan > anthranilate synthase heterodimer
Quercus lobata, MapMan bin assignment (PLAZA 5.0)

Identifier: 4.1.5.3.1
Parent bin: Amino acid metabolism > biosynthesis > shikimate family > tryptophan
Child terms with annotated genes: Amino acid metabolism > biosynthesis > shikimate family > tryptophan > anthranilate synthase heterodimer > subunit alpha (3); Amino acid metabolism > biosynthesis > shikimate family > tryptophan > anthranilate synthase heterodimer > subunit beta (2)

Amino acid metabolism > biosynthesis > shikimate family > tryptophan > anthranilate synthase heterodimer > subunit alpha (3):
ASA1, QL01p037693, QL03p000003

Amino acid metabolism > biosynthesis > shikimate family > tryptophan > anthranilate synthase heterodimer > subunit beta (2):
QL03p038897 LOC115982150
